Organism: Acer truncatum
Source: MapMan bin assignment (PLAZA 5.0)

DSP complex (8):
Atru.chr11.2476, Atru.chr3.2803, Atru.chr8.667, Atru.chr11.2434, Atru.chr10.1555, Atru.chr8.2337, Atru.chr10.1556, Atru.chr8.666

MapMan bin: RNA processing > RNA 3'-end processing > snRNA maturation
Identifier: 16.3.2
Parent bin: RNA processing > RNA 3'-end processing
Child terms with annotated genes: RNA processing > RNA 3'-end processing > snRNA maturation > DSP snRNA processing complex (8)
